EMBL GEMs Geobacter daltonii FRC 32: Citric Acid Cycle
Organism: Geobacter daltonii FRC 32
9 reactions and 14 genes.
The model file names no subsystems; reactions are grouped by the subsystem or pathway that their identifiers have in BiGG, VMH, KEGG or MetaCyc, so a group may be only a fragment of its pathway.

1. Fumarate reductase (FRD3), EC 1.3.99.1
   2-Demethylmenaquinol 8 + Fumarate => 2-Demethylmenaquinone 8 + Succinate  (cytosol)

2. Succinyl-CoA synthetase (ADP-forming) (SUCOAS), EC 6.2.1.5
   ATP + Coenzyme A + Succinate <=> ADP + Phosphate + Succinyl-CoA  (cytosol)
   Genes: (WP_012645348.1 and WP_012645349.1) or (WP_012645852.1 and WP_012645853.1)

3. Fumarase (FUM), EC 4.2.1.2
   Fumarate + H2O <=> L-Malate  (cytosol)
   Genes: WP_012647384.1

4. Malate dehydrogenase (MDH), EC 1.1.1.37
   L-Malate + Nicotinamide adenine dinucleotide <=> H+ + Nicotinamide adenine dinucleotide - reduced + Oxaloacetate  (cytosol)
   Genes: WP_012645522.1 or WP_012647743.1

5. Citrate synthase (CS), EC 2.3.3.3
   Acetyl-CoA + H2O + Oxaloacetate => Citrate + Coenzyme A + H+  (cytosol)
   Genes: WP_012648618.1

6. Aconitase (half-reaction A, Citrate hydro-lyase) (ACONTa), EC 4.2.1.3
   Citrate <=> Cis-Aconitate + H2O  (cytosol)
   Genes: WP_012647037.1 or WP_012647736.1

7. Aconitase (half-reaction B, Isocitrate hydro-lyase) (ACONTb), EC 4.2.1.3
   Cis-Aconitate + H2O <=> Isocitrate  (cytosol)
   Genes: WP_012647037.1 or WP_012647736.1

8. Isocitrate dehydrogenase (NADP) (ICDHyr), EC 1.1.1.42
   Isocitrate + Nicotinamide adenine dinucleotide phosphate <=> 2-Oxoglutarate + CO2 + Nicotinamide adenine dinucleotide phosphate - reduced  (cytosol)
   Genes: WP_012647742.1

9. 2-Oxogluterate dehydrogenase (AKGDH), EC 2.3.1.61
   2-Oxoglutarate + Coenzyme A + Nicotinamide adenine dinucleotide => CO2 + Nicotinamide adenine dinucleotide - reduced + Succinyl-CoA  (cytosol)
   Genes: WP_012647034.1 and WP_012647035.1 and WP_012647036.1

Genes: WP_012647037.1, WP_012647736.1, WP_012647034.1, WP_012647035.1, WP_012647036.1, WP_012648618.1, WP_012647384.1, WP_012647742.1, WP_012645522.1, WP_012647743.1, WP_012645348.1, WP_012645349.1, WP_012645852.1, WP_012645853.1